Organism: Sequoiadendron giganteum
Source: MapMan bin assignment (PLAZA 5.0)

Genes assigned to this bin (2):
- SEGI_29151
- SEGI_00080

MapMan bin: External stimuli response > temperature > heat response > cytosolic chaperone (Hsp101)
Identifier: 26.4.2.3
Parent bin: External stimuli response > temperature > heat response
